Carbon fixation in photosynthetic organisms - Pedobacter roseus
KEGG pathway proe00710
Organism: Pedobacter roseus (Prokaryotes > Bacteria > Bacteroidota > Pedobacter)
The steps and any description are KEGG's general ones. This genome's genes are matched to them by orthology.
Class: Metabolism > Energy metabolism

## CAM (Crassulacean acid metabolism), dark (module M00168, complete in this genome)
1. Phosphoenolpyruvate + CO2 => Oxaloacetate. Orthophosphate + Oxaloacetate <=> H2O + Phosphoenolpyruvate + CO2 (R00345, EC 4.1.1.31). Catalysed by phosphoenolpyruvate carboxylase: H9L23_22300.
2. Oxaloacetate => (S)-Malate. (S)-Malate + NAD+ <=> Oxaloacetate + NADH + H+ (R00342, EC 1.1.1.37). Catalysed by malate dehydrogenase: mdh (H9L23_03995).

## Reductive pentose phosphate cycle (Calvin cycle) (module M00165, partly present)
1. CO2 + D-Ribulose 1,5-bisphosphate => 3-Phospho-D-glycerate. Reaction R00024. No gene is listed for this step.
2. 3-Phospho-D-glycerate => 3-Phospho-D-glyceroyl phosphate. ATP + 3-Phospho-D-glycerate <=> ADP + 3-Phospho-D-glyceroyl phosphate (R01512, EC 2.7.2.3). Catalysed by phosphoglycerate kinase: H9L23_02800.
3. 3-Phospho-D-glyceroyl phosphate => D-Glyceraldehyde 3-phosphate. D-Glyceraldehyde 3-phosphate + Orthophosphate + NAD+ <=> 3-Phospho-D-glyceroyl phosphate + NADH + H+ (R01061, EC 1.2.1.12). Catalysed by glyceraldehyde 3-phosphate dehydrogenase (phosphorylating): gap (H9L23_02780), gap (H9L23_03105).
4. D-Glyceraldehyde 3-phosphate <=> Glycerone phosphate (R01015, EC 5.3.1.1). Catalysed by triosephosphate isomerase (TIM): H9L23_13005.
5. D-Glyceraldehyde 3-phosphate + Glycerone phosphate => D-Fructose 1,6-bisphosphate. D-Fructose 1,6-bisphosphate <=> Glycerone phosphate + D-Glyceraldehyde 3-phosphate (R01068, EC 4.1.2.13). Catalysed by fructose-bisphosphate aldolase, class II: fbaA (H9L23_14335).
6. D-Fructose 1,6-bisphosphate => D-Fructose 6-phosphate. D-Fructose 1,6-bisphosphate + H2O <=> D-Fructose 6-phosphate + Orthophosphate (R00762, EC 3.1.3.11). Catalysed by fructose-1,6-bisphosphatase I: fbp (H9L23_06195).
7. D-Fructose 6-phosphate + D-Glyceraldehyde 3-phosphate <=> D-Erythrose 4-phosphate + D-Xylulose 5-phosphate (R01067, EC 2.2.1.1). Catalysed by transketolase: H9L23_16380, H9L23_16385.
8. D-Erythrose 4-phosphate + Glycerone phosphate => Sedoheptulose 1,7-bisphosphate. Sedoheptulose 1,7-bisphosphate <=> Glycerone phosphate + D-Erythrose 4-phosphate (R01829, EC 4.1.2.13). Catalysed by fructose-bisphosphate aldolase, class II: fbaA.
9. From the product of step 7: D-Erythrose 4-phosphate + D-Fructose 6-phosphate => Sedoheptulose 7-phosphate + D-Glyceraldehyde 3-phosphate. Sedoheptulose 7-phosphate + D-Glyceraldehyde 3-phosphate <=> D-Erythrose 4-phosphate + D-Fructose 6-phosphate (R08575, EC 2.2.1.2). Catalysed by transaldolase: fsa (H9L23_10505).
10. From the product of step 8: Sedoheptulose 1,7-bisphosphate => Sedoheptulose 7-phosphate. Reaction R01845. No gene is listed for this step.
11. Sedoheptulose 7-phosphate + D-Glyceraldehyde 3-phosphate <=> D-Ribose 5-phosphate + D-Xylulose 5-phosphate (R01641, EC 2.2.1.1). Catalysed by transketolase: H9L23_16380, H9L23_16385.
12. D-Ribose 5-phosphate <=> D-Ribulose 5-phosphate (R01056, EC 5.3.1.6). Catalysed by ribose 5-phosphate isomerase A: rpiA (H9L23_17525); ribose 5-phosphate isomerase B: rpiB (H9L23_19625).
13. From the product of step 11: D-Xylulose 5-phosphate => D-Ribulose 5-phosphate. D-Ribulose 5-phosphate <=> D-Xylulose 5-phosphate (R01529, EC 5.1.3.1). Catalysed by ribulose-phosphate 3-epimerase: H9L23_11060.
14. D-Ribulose 5-phosphate => D-Ribulose 1,5-bisphosphate. Reaction R01523. No gene is listed for this step.

## Further reactions
- Oxaloacetate => Phosphoenolpyruvate. ATP + Oxaloacetate <=> ADP + Phosphoenolpyruvate + CO2 (R00341, EC 4.1.1.49). Catalysed by phosphoenolpyruvate carboxykinase (ATP): pckA (H9L23_24545).
- (S)-Malate <=> Pyruvate + CO2. (S)-Malate + NADP+ <=> Pyruvate + CO2 + NADPH + H+ (R00216, EC 1.1.1.40). Catalysed by malate dehydrogenase (oxaloacetate-decarboxylating)(NADP+): H9L23_20215.

## Modules complete in this genome
- CAM (Crassulacean acid metabolism), dark (M00168)
